Organism: Flavobacterium indicum GPTSA100-9 = DSM 17447. Proteins placed by automatic annotation (unreviewed entries).

Sub-pathway: glutaryl-CoA from L-lysine
Step 6 of 6: dihydrolipoyllysine-residue succinyltransferase (EC 2.3.1.61). Genes: sucB (KQS_01145, H8XNV7)
  N(6)-[(R)-dihydrolipoyl]-L-lysyl-[protein] + succinyl-CoA = N(6)-[(R)-S(8)-succinyldihydrolipoyl]-L-lysyl-[protein] + CoA [RHEA:15213]

Pathway: L-lysine degradation via saccharopine pathway (amino-acid degradation) in Flavobacterium indicum GPTSA100-9 = DSM 17447.
